Pathway: Lysine biosynthesis - Flavisolibacter ginsenosidimutans
KEGG pathway fgg00300
Organism: Flavisolibacter ginsenosidimutans (Prokaryotes > Bacteria > Bacteroidota > Flavisolibacter)
Derived from the reference map by orthology, which does not show that the pathway is active here.
Class: Metabolism > Amino acid metabolism

## Lysine biosynthesis, DAP aminotransferase pathway, aspartate => lysine (module M00527, complete in this genome)
(1) L-Aspartate => 4-Phospho-L-aspartate. ATP + L-Aspartate <=> ADP + 4-Phospho-L-aspartate (R00480, EC 2.7.2.4). Catalysed by aspartate kinase: FSB75_01490, FSB75_03485; bifunctional aspartokinase / homoserine dehydrogenase 1: thrA (FSB75_08375).
(2) 4-Phospho-L-aspartate => L-Aspartate 4-semialdehyde. L-Aspartate 4-semialdehyde + Orthophosphate + NADP+ <=> 4-Phospho-L-aspartate + NADPH + H+ (R02291, EC 1.2.1.11). Catalysed by aspartate-semialdehyde dehydrogenase: FSB75_17775.
(3) L-Aspartate 4-semialdehyde => (2S,4S)-4-Hydroxy-2,3,4,5-tetrahydrodipicolinate. L-Aspartate 4-semialdehyde + Pyruvate <=> (2S,4S)-4-Hydroxy-2,3,4,5-tetrahydrodipicolinate + H2O (R10147, EC 4.3.3.7). Catalysed by 4-hydroxy-tetrahydrodipicolinate synthase: FSB75_21440.
(4) (2S,4S)-4-Hydroxy-2,3,4,5-tetrahydrodipicolinate => 2,3,4,5-Tetrahydrodipicolinate. 2,3,4,5-Tetrahydrodipicolinate + NAD+ + H2O <=> (2S,4S)-4-Hydroxy-2,3,4,5-tetrahydrodipicolinate + NADH + H+ (R04198, EC 1.17.1.8). Catalysed by 4-hydroxy-tetrahydrodipicolinate reductase: dapB (FSB75_03580). Alternatively: 2,3,4,5-Tetrahydrodipicolinate + NADP+ + H2O <=> (2S,4S)-4-Hydroxy-2,3,4,5-tetrahydrodipicolinate + NADPH + H+ (R04199, EC 1.17.1.8). Catalysed by 4-hydroxy-tetrahydrodipicolinate reductase: dapB.
(5) 2,3,4,5-Tetrahydrodipicolinate <=> LL-2,6-Diaminoheptanedioate. LL-2,6-Diaminoheptanedioate + 2-Oxoglutarate <=> 2,3,4,5-Tetrahydrodipicolinate + L-Glutamate + H2O (R07613, EC 2.6.1.83). Catalysed by LL-diaminopimelate aminotransferase: FSB75_20735.
(6) LL-2,6-Diaminoheptanedioate <=> meso-2,6-Diaminoheptanedioate (R02735, EC 5.1.1.7). Catalysed by diaminopimelate epimerase: FSB75_03850.
(7) meso-2,6-Diaminoheptanedioate => L-Lysine. meso-2,6-Diaminoheptanedioate <=> L-Lysine + CO2 (R00451, EC 4.1.1.20). Catalysed by diaminopimelate decarboxylase: lysA (FSB75_20860).

## Lysine biosynthesis, succinyl-DAP pathway, aspartate => lysine (module M00016, partly present)
(1) L-Aspartate => 4-Phospho-L-aspartate. Reaction R00480 (FSB75_01490, FSB75_03485, thrA), as in step 1 of module M00527.
(2) 4-Phospho-L-aspartate => L-Aspartate 4-semialdehyde. Reaction R02291 (FSB75_17775), as in step 2 of module M00527.
(3) L-Aspartate 4-semialdehyde => (2S,4S)-4-Hydroxy-2,3,4,5-tetrahydrodipicolinate. Reaction R10147 (FSB75_21440), as in step 3 of module M00527.
(4) (2S,4S)-4-Hydroxy-2,3,4,5-tetrahydrodipicolinate => 2,3,4,5-Tetrahydrodipicolinate. Reaction R04198 (dapB), as in step 4 of module M00527. Alternatively: Reaction R04199 (dapB), as in step 4 of module M00527.
(5) 2,3,4,5-Tetrahydrodipicolinate => N-Succinyl-2-L-amino-6-oxoheptanedioate. Succinyl-CoA + 2,3,4,5-Tetrahydrodipicolinate + H2O <=> CoA + N-Succinyl-2-L-amino-6-oxoheptanedioate (R04365, EC 2.3.1.117). Catalysed by 2,3,4,5-tetrahydropyridine-2,6-dicarboxylate N-succinyltransferase: FSB75_06225.
(6) N-Succinyl-2-L-amino-6-oxoheptanedioate <=> N-Succinyl-LL-2,6-diaminoheptanedioate. N-Succinyl-LL-2,6-diaminoheptanedioate + 2-Oxoglutarate <=> N-Succinyl-2-L-amino-6-oxoheptanedioate + L-Glutamate (R04475, EC 2.6.1.17). Catalysed by acetylornithine/N-succinyldiaminopimelate aminotransferase: FSB75_01395.
(7) N-Succinyl-LL-2,6-diaminoheptanedioate => LL-2,6-Diaminoheptanedioate. Reaction R02734. No gene is listed for this step.
(8) LL-2,6-Diaminoheptanedioate <=> meso-2,6-Diaminoheptanedioate. Reaction R02735 (FSB75_03850), as in step 6 of module M00527.
(9) meso-2,6-Diaminoheptanedioate => L-Lysine. Reaction R00451 (lysA), as in step 7 of module M00527.

## Further reactions
  meso-2,6-Diaminoheptanedioate => UDP-N-acetylmuramoyl-L-alanyl-gamma-D-glutamyl-meso-2,6-diaminopimelate. ATP + UDP-N-acetylmuramoyl-L-alanyl-D-glutamate + meso-2,6-Diaminoheptanedioate <=> ADP + Orthophosphate + UDP-N-acetylmuramoyl-L-alanyl-gamma-D-glutamyl-meso-2,6-diaminopimelate (R02788, EC 6.3.2.13). Catalysed by UDP-N-acetylmuramoyl-L-alanyl-D-glutamate--2,6-diaminopimelate ligase: FSB75_09065.
  UDP-N-acetylmuramoyl-L-alanyl-gamma-D-glutamyl-meso-2,6-diaminopimelate => UDP-N-acetylmuramoyl-L-alanyl-D-glutamyl-6-carboxy-L-lysyl-D-alanyl-D-alanine. ATP + UDP-N-acetylmuramoyl-L-alanyl-gamma-D-glutamyl-meso-2,6-diaminopimelate + D-Alanyl-D-alanine <=> ADP + Orthophosphate + UDP-N-acetylmuramoyl-L-alanyl-D-glutamyl-6-carboxy-L-lysyl-D-alanyl-D-alanine (R04617, EC 6.3.2.10). Catalysed by Alr-MurF fusion protein: FSB75_11860; UDP-N-acetylmuramoyl-tripeptide--D-alanyl-D-alanine ligase: FSB75_18925.
  L-Homoserine <=> L-Aspartate 4-semialdehyde. L-Homoserine + NAD+ <=> L-Aspartate 4-semialdehyde + NADH + H+ (R01773, EC 1.1.1.3). Catalysed by homoserine dehydrogenase: FSB75_02305; bifunctional aspartokinase / homoserine dehydrogenase 1: thrA.
  L-Homoserine <=> L-Aspartate 4-semialdehyde. L-Homoserine + NADP+ <=> L-Aspartate 4-semialdehyde + NADPH + H+ (R01775, EC 1.1.1.3). Catalysed by homoserine dehydrogenase: FSB75_02305; bifunctional aspartokinase / homoserine dehydrogenase 1: thrA.

## Modules complete in this genome
  Lysine biosynthesis, DAP aminotransferase pathway, aspartate => lysine (M00527)
